1-deoxy-D-xylulose 5-phosphate biosynthesis in Sporosarcina luteola

Class: Metabolic intermediate biosynthesis. Proteins placed by automatic annotation (unreviewed entries).

Sub-pathway: 1-deoxy-D-xylulose 5-phosphate from D-glyceraldehyde 3-phosphate and pyruvate
Step 1 of 1: 1-deoxy-D-xylulose-5-phosphate synthase (EC 2.2.1.7). Genes: dxs (SLU01_25380, A0A511Z9U6)
  D-glyceraldehyde 3-phosphate + pyruvate + H(+) = 1-deoxy-D-xylulose 5-phosphate + CO2 [RHEA:12605]
